# Protein homeostasis > proteolysis > serine-type peptidase activities > chloroplast Clp-type protease complex > non-proteolytic core component ClpR

Organism: Glycine max
Source: MapMan bin assignment (MapMan store resource 533)

Genes assigned to this bin (6):
LOC100806258 LOC100785827 LOC100820008 LOC100809485 LOC100780029 LOC100818038

Identifier: 19.4.2.9.2
Parent bin: Protein homeostasis > proteolysis > serine-type peptidase activities > chloroplast Clp-type protease complex
